A KEGG organism pathway
Organism: Hoyosella subflava (Prokaryotes > Bacteria > Actinomycetota > Hoyosella)
Genes are placed on KEGG's reference pathway by orthology. The organism may not use every step.

## Genes
  rpoB (AS9A_0430): DNA-directed RNA polymerase subunit beta 2 [K03043; EC 2.7.7.6]
  rpoC (AS9A_0431): DNA-directed RNA polymerase subunit beta' [K03046; EC 2.7.7.6]
  rpoA (AS9A_0498): DNA-directed RNA polymerase subunit alpha [K03040; EC 2.7.7.6]
  rpoZ (AS9A_1862): DNA-directed RNA polymerase subunit omega [K03060; EC 2.7.7.6]

This pathway is RNA polymerase - Hoyosella subflava.
KEGG pathway asd03020
Class: Genetic Information Processing > Transcription
